UMP biosynthesis via salvage pathway in Cellulosimicrobium cellulans F16

Class: Pyrimidine metabolism. Proteins placed by automatic annotation (unreviewed entries).

Sub-pathway: UMP from uracil
Step 1 of 1: uracil phosphoribosyltransferase (EC 2.4.2.9). Genes: upp (M768_12400, A0A0M0F812)
  UMP + diphosphate = 5-phospho-alpha-D-ribose 1-diphosphate + uracil [RHEA:13017]
